Target: COL4A3
Organism: Homo sapiens
Evidence: text mining, prediction, high-throughput screens or automatic expansion of pathway diagrams; not curated as such by hand
Identifier: Q01955
Protein name: Collagen alpha-3(IV) chain

Text-mined or predicted regulation:
LMX1B (LIM homeobox transcription factor 1-beta) induces transcription of COL4A3 [GEREDB; PMID 11175791]
TP53 (Cellular tumor antigen p53) induces transcription of COL4A3 [GEREDB, PAZAR, DoRothEA confidence D; PMID 18549324]
Transcription factors without a cited paper, each regulates transcription of COL4A3: CEBPA, CTCF, FOXA1, HNF4A, SOX2, TFAP2C [PAZAR, DoRothEA confidence D]; OTX2 [ReMap, DoRothEA confidence D]; RUNX1 [HOCOMOCO, PAZAR, DoRothEA confidence C]